Organism: Homo sapiens

Predicted complexes listed under this subunit:
- QPCT, [this subunit] [hu.MAP]
- DHRS4L2, [this subunit] [hu.MAP3]

Subunit: DHRS4